A KEGG organism pathway
Organism: Streptococcus thermophilus MN-ZLW-002 (Prokaryotes > Bacteria > Bacilli > Streptococcus)
Derived from the reference map by orthology, which does not show that the pathway is active here.

Reactions:
  L-Leucine <=> 4-Methyl-2-oxopentanoate. L-Leucine + 2-Oxoglutarate <=> 4-Methyl-2-oxopentanoate + L-Glutamate (R01090, EC 2.6.1.42). Catalysed by branched-chain amino acid aminotransferase: Y1U_C0567.
  Enzyme N6-(dihydrolipoyl)lysine => Enzyme N6-(lipoyl)lysine. Enzyme N6-(dihydrolipoyl)lysine + NAD+ <=> Enzyme N6-(lipoyl)lysine + NADH + H+ (R07618, EC 1.8.1.4). Catalysed by dihydrolipoyl dehydrogenase: Y1U_C0874.
  Acetyl-CoA + Acetoacetyl-CoA => (S)-3-Hydroxy-3-methylglutaryl-CoA. (S)-3-Hydroxy-3-methylglutaryl-CoA + CoA <=> Acetyl-CoA + H2O + Acetoacetyl-CoA (R01978, EC 2.3.3.10). Catalysed by hydroxymethylglutaryl-CoA synthase: Y1U_C0554.
  L-Valine <=> 3-Methyl-2-oxobutanoic acid. L-Valine + 2-Oxoglutarate <=> 3-Methyl-2-oxobutanoic acid + L-Glutamate (R01214, EC 2.6.1.42). Catalysed by branched-chain amino acid aminotransferase: Y1U_C0567.
  L-Isoleucine <=> (S)-3-Methyl-2-oxopentanoic acid. L-Isoleucine + 2-Oxoglutarate <=> (S)-3-Methyl-2-oxopentanoic acid + L-Glutamate (R02199, EC 2.6.1.42). Catalysed by branched-chain amino acid aminotransferase: Y1U_C0567.

Name of this pathway: Valine, leucine and isoleucine degradation - Streptococcus thermophilus MN-ZLW-002
KEGG pathway stw00280
Class: Metabolism > Amino acid metabolism
